A KEGG organism pathway
Organism: Alistipes onderdonkii subsp. vulgaris (Prokaryotes > Bacteria > Bacteroidota > Alistipes)
Derived from the reference map by orthology, which does not show that the pathway is active here.

## Reaction sequence 1 (genes listed for only part of it)
1. Phosphoenolpyruvate + D-Erythrose 4-phosphate => 2-Dehydro-3-deoxy-D-arabino-heptonate 7-phosphate. Reaction R01826. No gene is listed for this step.
2. 2-Dehydro-3-deoxy-D-arabino-heptonate 7-phosphate => 3-Dehydroquinate. 2-Dehydro-3-deoxy-D-arabino-heptonate 7-phosphate <=> 3-Dehydroquinate + Orthophosphate (R03083, EC 4.2.3.4). Catalysed by 3-dehydroquinate synthase: aroB (A3BBH6_02550).
3. 3-Dehydroquinate <=> 3-Dehydroshikimate. 3-Dehydroquinate <=> 3-Dehydroshikimate + H2O (R03084, EC 4.2.1.10). Catalysed by 3-dehydroquinate dehydratase II: aroQ (A3BBH6_22600).
4. 3-Dehydroshikimate <=> Shikimate. Reaction R02413. No gene is listed for this step.
5. Shikimate => Shikimate 3-phosphate. ATP + Shikimate <=> ADP + Shikimate 3-phosphate (R02412, EC 2.7.1.71). Catalysed by shikimate kinase: aroK (A3BBH6_24720).
6. Shikimate 3-phosphate <=> 5-O-(1-Carboxyvinyl)-3-phosphoshikimate. Phosphoenolpyruvate + Shikimate 3-phosphate <=> Orthophosphate + 5-O-(1-Carboxyvinyl)-3-phosphoshikimate (R03460, EC 2.5.1.19). Catalysed by 3-phosphoshikimate 1-carboxyvinyltransferase: aroA (A3BBH6_22090).
7. 5-O-(1-Carboxyvinyl)-3-phosphoshikimate => Chorismate. 5-O-(1-Carboxyvinyl)-3-phosphoshikimate <=> Chorismate + Orthophosphate (R01714, EC 4.2.3.5). Catalysed by chorismate synthase: A3BBH6_22080.

## Reaction sequence 2
1. Chorismate <=> Prephenate (R01715, EC 5.4.99.5). Catalysed by chorismate mutase: A3BBH6_16050.
2. Prephenate => Phenylpyruvate. Prephenate <=> Phenylpyruvate + H2O + CO2 (R01373, EC 4.2.1.51). Catalysed by prephenate dehydratase: A3BBH6_16060.
3. Phenylpyruvate <=> L-Phenylalanine. L-Phenylalanine + 2-Oxoglutarate <=> Phenylpyruvate + L-Glutamate (R00694, EC 2.6.1.1, 2.6.1.9). Catalysed by aspartate aminotransferase: A3BBH6_05320; histidinol-phosphate aminotransferase: hisC (A3BBH6_26380).

## Reaction sequence 3
1. Chorismate <=> Prephenate. Reaction R01715 (A3BBH6_16050), as in step 1 of reaction sequence 2.
2. Prephenate <=> 3-(4-Hydroxyphenyl)pyruvate. Prephenate + NAD+ <=> 3-(4-Hydroxyphenyl)pyruvate + CO2 + NADH + H+ (R01728, EC 1.3.1.12). Catalysed by prephenate dehydrogenase: A3BBH6_21800.
3. 3-(4-Hydroxyphenyl)pyruvate <=> L-Tyrosine. L-Tyrosine + 2-Oxoglutarate <=> 3-(4-Hydroxyphenyl)pyruvate + L-Glutamate (R00734, EC 2.6.1.1, 2.6.1.9). Catalysed by aspartate aminotransferase: A3BBH6_05320; histidinol-phosphate aminotransferase: hisC.

## Further reactions
  Indoleglycerol phosphate <=> L-Tryptophan. L-Serine + Indoleglycerol phosphate <=> L-Tryptophan + D-Glyceraldehyde 3-phosphate + H2O (R02722, EC 4.2.1.20). Catalysed by tryptophan synthase beta chain: A3BBH6_28050.
  L-Arogenate => L-Phenylalanine. L-Arogenate <=> L-Phenylalanine + H2O + CO2 (R00691, EC 4.2.1.51). Catalysed by prephenate dehydratase: A3BBH6_16060.
  Indoleglycerol phosphate <=> Indole. Indoleglycerol phosphate <=> Indole + D-Glyceraldehyde 3-phosphate (R02340, EC 4.2.1.20). Catalysed by tryptophan synthase beta chain: A3BBH6_28050.
  Indole => L-Tryptophan. L-Serine + Indole <=> L-Tryptophan + H2O (R00674, EC 4.2.1.20). Catalysed by tryptophan synthase beta chain: A3BBH6_28050.

## Compounds on the reference map, across all species
Phosphoenolpyruvate; L-Tryptophan; L-Phenylalanine; L-Tyrosine; Anthranilate; 5-Phospho-alpha-D-ribose 1-diphosphate; Phenylpyruvate; 3,4-Dihydroxybenzoate; Chorismate; Prephenate; D-Erythrose 4-phosphate; Quinate; D-Fructose 1,6-bisphosphate; L-Aspartate 4-semialdehyde; Indole; Shikimate; 3-Hydroxybenzoate; L-Arogenate; 3-Dehydroquinate; D-Fructose 1-phosphate; 3-(4-Hydroxyphenyl)pyruvate; 5-O-(1-Carboxyvinyl)-3-phosphoshikimate; 1-(2-Carboxyphenylamino)-1-deoxy-D-ribulose 5-phosphate; 3-Dehydroshikimate; Shikimate 3-phosphate; Indoleglycerol phosphate; N-(5-Phospho-D-ribosyl)anthranilate; 2-Dehydro-3-deoxy-D-arabino-heptonate 7-phosphate; 6-Deoxy-5-ketofructose 1-phosphate; 2-Amino-3,7-dideoxy-D-threo-hept-6-ulosonic acid; L-Homophenylalanine; 2-Oxo-4-phenylbutyric acid; 2-Benzylmalic acid; 3-Benzylmalic acid; (4R,5R)-4,5-Dihydroxycyclohexa-1(6),2-diene-1-carboxylate

Name of this pathway: Phenylalanine, tyrosine and tryptophan biosynthesis - Alistipes onderdonkii subsp. vulgaris
KEGG pathway aok00400
Class: Metabolism > Amino acid metabolism

## Related pathways
  Glycolysis / Gluconeogenesis; Pentose phosphate pathway; Ubiquinone and other terpenoid-quinone biosynthesis; Tyrosine metabolism; Phenylalanine metabolism; Benzoate degradation; Tryptophan metabolism; Folate biosynthesis
